NAD(+) biosynthesis in Ferroplasma acidiphilum

Class: Cofactor biosynthesis. Proteins placed by automatic annotation (unreviewed entries).

Sub-pathway: NAD(+) from deamido-NAD(+) (ammonia route)
Step 1 of 1: NAD(+) synthase (EC 6.3.1.5). Genes: nadE (FAD_0675, A0A1V0N353)
  deamido-NAD(+) + NH4(+) + ATP = AMP + diphosphate + NAD(+) + H(+) [RHEA:21188]

Sub-pathway: NAD(+) from nicotinamide D-ribonucleotide
Step 1 of 1: nicotinamide-nucleotide adenylyltransferase (EC 2.7.7.1). Genes: FAD_0470 (A0A1V0N2Q7)
  beta-nicotinamide D-ribonucleotide + ATP + H(+) = diphosphate + NAD(+) [RHEA:21360]
